Inflammatory mediator regulation of TRP channels - Molossus molossus (Pallas's mastiff bat)
KEGG pathway mmf04750
Organism: Molossus molossus (Pallas's mastiff bat) (Eukaryotes > Animals > Mammals > Chiroptera)
Genes are placed on KEGG's reference pathway by orthology. The organism may not use every step.
Class: Organismal Systems > Sensory system

Interactions and regulation (reference wiring, genes placed by orthology):
Prostaglandin E2 activates PTGER2/PTGER4.
PTGER2/PTGER4 activates GNAS/118618304 [GNAS].
GNAS/118618304 [GNAS] activates ADCY1 group (ADCY1, ADCY2, ADCY3, ADCY4, ADCY5, ADCY6, ADCY7, ADCY8, ADCY9).
ADCY1 group activates 3',5'-Cyclic AMP.
3',5'-Cyclic AMP activates PRKACA/PRKACB.
PRKACA/PRKACB activates TRPV1 by phosphorylation.
PRKACA/PRKACB indirectly activates TRPV4.
PRKACA/PRKACB indirectly inhibits TRPM8.
Serotonin activates HTR2A/HTR2B/HTR2C.
HTR2A/HTR2B/HTR2C activates GNAQ.
GNAQ activates PLA2G4B group (PLA2G4B, PLA2G4E, PLA2G4F, PLA2G4A, PLA2G4D, PLA2G6) and PLCB1 group (PLCB1, PLCB4, PLCB3, PLCB2).
PLA2G4B group activates Arachidonate.
PLCB1 group activates D-myo-Inositol 1,4,5-trisphosphate and Diacylglycerol.
D-myo-Inositol 1,4,5-trisphosphate activates ITPR1/ITPR2/ITPR3.
Diacylglycerol activates PRKCE.
PRKCE activates PPP1CA/PPP1CB/PPP1CC and TRPV1.
PRKCE activates TRPA1 by phosphorylation.
PPP1CA/PPP1CB/PPP1CC inhibits TRPM8 by dephosphorylation.
KNG1 activates BDKRB1/BDKRB2.
BDKRB1/BDKRB2 activates GNAQ.
PLA2G4B group activates Arachidonate/(5Z,7E,9E,14Z,17Z)-Icosapentaenoate and Lysophospholipid.
Arachidonate/(5Z,7E,9E,14Z,17Z)-Icosapentaenoate inhibits TRPM8.
Lysophospholipid activates TRPM8.
5,6-EET/8,9-EET activates TRPV4.
F2RL1 activates GNAQ.
Diacylglycerol activates PRKCA group (PRKCA, PRKCB, PRKCG, PRKCD, PRKCE, PRKCH, PRKCQ).
PRKCA group activates TRPV4 by phosphorylation.
Histamine activates HRH1.
HRH1 activates GNAQ.
ATP activates P2RY2.
P2RY2 activates GNAQ.
Calcium cation activates PRKCE and TRPA1.
12(S)-HPETE activates TRPV1.
H+ activates TRPV1 and ASIC1 group (ASIC1, ASIC2, ASIC3, ASIC4, ASIC5).
Calcium cation activates TRPV1 and CALM1 group (CALM1, CALM2, CALM3, CALML4, CALML6, 118619605 [CALM], 118627560 [CALM], 118628169 [CALM], 118631897 [CALM], 118636313 [CALM], 118640095 [CALM]).
CALM1 group activates CAMK2D group (CAMK2D, CAMK2B, CAMK2G, CAMK2A).
CAMK2D group activates TRPV1 by phosphorylation.
Capsaicin activates TRPV1.
12(S)-HPETE/15(S)-HPETE/5(S)-HETE activates TRPV1.
Phorbol activates TRPV4.
IL1B activates IL1R1/IL1RAP.
IL1R1/IL1RAP indirectly activates MAP2K3/MAP2K6.
MAP2K3/MAP2K6 activates MAPK13 group (MAPK13, MAPK14, MAPK12, MAPK11, MAPK9, MAPK8, MAPK10).
MAPK13 group indirectly activates TRPV1.
Resiniferatoxin activates TRPV1.
N-Arachidonyldopamine activates TRPV1.
Anandamide activates TRPV1.
Ethanol activates TRPV1.
IGF1 activates TRPV2.
(-)-Menthol activates TRPM8.
Icilin activates TRPM8.
1,8-Cineole activates TRPM8.
Cinnamaldehyde activates TRPA1.
Allyl isothiocyanate activates TRPA1.
Allicin activates TRPA1.
NGF activates NTRK1.
NTRK1 activates PLCG1/PLCG2 and PIK3CA group (PIK3CA, PIK3CD, PIK3CB, PIK3R2, PIK3R1, 118626685 [PIK3R1_2_3]).
PIK3CA group activates PRKCD.
PRKCD activates SRC.
SRC activates TRPV1 by phosphorylation.
TRPV1 indirectly activates TRPV1.
PLCG1/PLCG2 activates Diacylglycerol and D-myo-Inositol 1,4,5-trisphosphate.
PRKCE activates TRPV1 by phosphorylation.
(+)-Camphor/(-)-Camphor activates TRPV3.
2-Aminoethyl diphenylborinate activates TRPV3.
Icilin activates TRPA1.

Genes:
118634472: polyunsaturated fatty acid lipoxygenase ALOX12-like [K00458; EC 1.13.11.31]
118634597: polyunsaturated fatty acid lipoxygenase ALOX12-like [K00458; EC 1.13.11.31]
118634882: LOW QUALITY PROTEIN: polyunsaturated fatty acid lipoxygenase ALOX12-like [K00458; EC 1.13.11.31]
PIK3CA (118617106): phosphatidylinositol 4,5-bisphosphate 3-kinase catalytic subunit alpha isoform isoform X1 [K00922; EC 2.7.1.153]
PIK3CD (118626944): phosphatidylinositol 4,5-bisphosphate 3-kinase catalytic subunit delta isoform isoform X1 [K00922; EC 2.7.1.153]
PIK3CB (118632927): phosphatidylinositol 4,5-bisphosphate 3-kinase catalytic subunit beta isoform isoform X1 [K00922; EC 2.7.1.153]
PLCG1 (118618299): 1-phosphatidylinositol 4,5-bisphosphate phosphodiesterase gamma-1 isoform X1 [K01116; EC 3.1.4.11]
CALM1 (118617946): calmodulin-1 [K02183]
118619605: calmodulin-1 [K02183]
118627560: calmodulin-like [K02183]
118628169: calmodulin-1-like [K02183]
CALM2 (118630484): calmodulin-2 [K02183]
118631897: calmodulin-like protein 3 [K02183]
118636313: calmodulin-1-like [K02183]
CALM3 (118638252): calmodulin-3 [K02183]
118640095: calmodulin-like [K02183]
CALML4 (118640172): LOW QUALITY PROTEIN: calmodulin-like protein 4 [K02183]
CALML6 (118643424): calmodulin-like protein 6 [K02183]
NGF (118637713): beta-nerve growth factor [K02582]
PIK3R2 (118616460): phosphatidylinositol 3-kinase regulatory subunit beta [K02649]
118626685: phosphatidylinositol 3-kinase regulatory subunit gamma isoform X1 [K02649]
PIK3R1 (118642883): phosphatidylinositol 3-kinase regulatory subunit alpha isoform X1 [K02649]
PRKCA (118633872): protein kinase C alpha type isoform X1 [K02677; EC 2.7.11.13]
NTRK1 (118637108): high affinity nerve growth factor receptor isoform X1 [K03176; EC 2.7.10.1]
KNG1 (118616939): kininogen-1 [K03898]
BDKRB1 (118641345): B1 bradykinin receptor [K03915]
BDKRB2 (118641341): B2 bradykinin receptor [K03916]
HRH1 (118633382): histamine H1 receptor [K04149]
HTR2A (118622599): 5-hydroxytryptamine receptor 2A isoform X1 [K04157]
HTR2B (118625195): 5-hydroxytryptamine receptor 2B [K04157]
HTR2C (118636051): 5-hydroxytryptamine receptor 2C [K04157]
F2RL1 (118642559): coagulation factor II (thrombin) receptor-like 1 [K04234]
PTGER2 (118637135): prostaglandin E2 receptor EP2 subtype [K04259]
PTGER4 (118641876): prostaglandin E receptor 4 [K04261]
P2RY2 (118628822): P2Y purinoceptor 2 [K04269]
PRKACA (118615793): cAMP-dependent protein kinase catalytic subunit alpha [K04345; EC 2.7.11.11]
PRKACB (118626166): cAMP-dependent protein kinase catalytic subunit beta isoform X1 [K04345; EC 2.7.11.11]
IL1R1 (118631025): interleukin-1 receptor type 1 [K04386]
MAP2K3 (118641294): dual specificity mitogen-activated protein kinase kinase 3 isoform X1 [K04432; EC 2.7.12.2]
MAP2K6 (118634140): dual specificity mitogen-activated protein kinase kinase 6 isoform X1 [K04433; EC 2.7.12.2]
MAPK9 (118615122): mitogen-activated protein kinase 9 isoform X1 [K04440; EC 2.7.11.24]
MAPK8 (118632456): mitogen-activated protein kinase 8 isoform X1 [K04440; EC 2.7.11.24]
MAPK10 (118642157): mitogen-activated protein kinase 10 isoform X1 [K04440; EC 2.7.11.24]
MAPK13 (118621004): mitogen-activated protein kinase 13 [K04441; EC 2.7.11.24]
MAPK14 (118621005): mitogen-activated protein kinase 14 isoform X1 [K04441; EC 2.7.11.24]
MAPK12 (118641186): mitogen-activated protein kinase 12 [K04441; EC 2.7.11.24]
MAPK11 (118641187): mitogen-activated protein kinase 11 [K04441; EC 2.7.11.24]
CAMK2D (118615118): calcium/calmodulin-dependent protein kinase type II subunit delta isoform X1 [K04515; EC 2.7.11.17]
CAMK2B (118619531): calcium/calmodulin-dependent protein kinase type II subunit beta isoform X1 [K04515; EC 2.7.11.17]
CAMK2G (118632270): calcium/calmodulin-dependent protein kinase type II subunit gamma isoform X1 [K04515; EC 2.7.11.17]
CAMK2A (118643618): calcium/calmodulin-dependent protein kinase type II subunit alpha isoform X1 [K04515; EC 2.7.11.17]
IL1B (118630740): interleukin-1 beta [K04519]
GNAS (118618303): guanine nucleotide-binding protein G(s) subunit alpha isoforms XLas isoform X1 [K04632]
118618304: neuroendocrine secretory protein 55-like [K04632]
GNAQ (118629502): guanine nucleotide-binding protein G(q) subunit alpha isoform X1 [K04634]
IL1RAP (118617067): interleukin-1 receptor accessory protein isoform X1 [K04723]
ASIC2 (118634587): acid-sensing ion channel 2 [K04828]
ASIC1 (118623993): acid-sensing ion channel 1 [K04829]
ASIC3 (118619998): acid-sensing ion channel 3 [K04830]
ASIC4 (118625386): acid-sensing ion channel 4 [K04831]
ASIC5 (118616292): acid-sensing ion channel 5 [K04832]
ITPR1 (118632878): inositol 1,4,5-trisphosphate receptor type 1 isoform X1 [K04958]
ITPR2 (118623451): inositol 1,4,5-trisphosphate receptor type 2 isoform X1 [K04959]
ITPR3 (118621173): inositol 1,4,5-trisphosphate receptor type 3 [K04960]
TRPV2 (118641254): transient receptor potential cation channel subfamily V member 2 [K04971]
TRPV3 (118634231): transient receptor potential cation channel subfamily V member 3 [K04972]
TRPV4 (118639891): transient receptor potential cation channel subfamily V member 4 isoform X1 [K04973]
TRPM8 (118625069): transient receptor potential cation channel subfamily M member 8 [K04983]
TRPA1 (118631886): transient receptor potential cation channel subfamily A member 1 [K04984]
TRPV1 (118634489): transient receptor potential cation channel subfamily V member 1 [K05222]
IGF1 (118624040): insulin-like growth factor I isoform X1 [K05459]
SRC (118618720): proto-oncogene tyrosine-protein kinase Src isoform X1 [K05704; EC 2.7.10.2]
PLCB1 (118618293): 1-phosphatidylinositol 4,5-bisphosphate phosphodiesterase beta-1 [K05858; EC 3.1.4.11]
PLCB4 (118618784): 1-phosphatidylinositol 4,5-bisphosphate phosphodiesterase beta-4 [K05858; EC 3.1.4.11]
PLCB3 (118628278): 1-phosphatidylinositol 4,5-bisphosphate phosphodiesterase beta-3 [K05858; EC 3.1.4.11]
PLCB2 (118632151): 1-phosphatidylinositol 4,5-bisphosphate phosphodiesterase beta-2 [K05858; EC 3.1.4.11]
PLCG2 (118639621): 1-phosphatidylinositol 4,5-bisphosphate phosphodiesterase gamma-2 [K05859; EC 3.1.4.11]
PRKCD (118633138): protein kinase C delta type isoform X1 [K06068; EC 2.7.11.13]
PPP1CA (118627965): serine/threonine-protein phosphatase PP1-alpha catalytic subunit [K06269; EC 3.1.3.16]
PPP1CB (118630486): serine/threonine-protein phosphatase PP1-beta catalytic subunit isoform X1 [K06269; EC 3.1.3.16]
PPP1CC (118639818): serine/threonine-protein phosphatase PP1-gamma catalytic subunit isoform X1 [K06269; EC 3.1.3.16]
118632032: cytochrome P450 2C21-like isoform X1 [K07413; EC 1.14.14.1]
118632707: cytochrome P450 2C23-like [K07413; EC 1.14.14.1]
118627182: cytochrome P450 2J2 [K07418; EC 1.14.14.1, 1.14.14.73, 1.14.14.74, 1.14.14.75]
118626316: cytochrome P450 4A11 [K07425; EC 1.14.14.80]
ADCY1 (118620164): adenylate cyclase type 1 [K08041; EC 4.6.1.1]
ADCY2 (118642779): adenylate cyclase type 2 [K08042; EC 4.6.1.1]
ADCY3 (118630645): adenylate cyclase type 3 [K08043; EC 4.6.1.1]
ADCY4 (118631458): adenylate cyclase type 4 [K08044; EC 4.6.1.1]
ADCY5 (118617134): adenylate cyclase type 5 isoform X1 [K08045; EC 4.6.1.1]
ADCY6 (118623920): adenylate cyclase type 6 isoform X1 [K08046; EC 4.6.1.1]
ADCY7 (118639510): adenylate cyclase type 7 isoform X1 [K08047; EC 4.6.1.1]
ADCY8 (118631528): adenylate cyclase type 8 isoform X1 [K08048; EC 4.6.1.1]
ADCY9 (118642221): adenylate cyclase type 9 [K08049; EC 4.6.1.1]
PLA2G4B (118628856): cytosolic phospholipase A2 beta [K16342; EC 3.1.1.4]
PLA2G4E (118634813): cytosolic phospholipase A2 epsilon [K16342; EC 3.1.1.4]
PLA2G4F (118637733): cytosolic phospholipase A2 zeta [K16342; EC 3.1.1.4]
PLA2G4A (118638018): cytosolic phospholipase A2 isoform X1 [K16342; EC 3.1.1.4]
PLA2G4D (118641275): cytosolic phospholipase A2 delta [K16342; EC 3.1.1.4]
PLA2G6 (118623893): 85/88 kDa calcium-independent phospholipase A2 isoform X1 [K16343; EC 3.1.1.4]
PRKCE (118630650): protein kinase C epsilon type isoform X1 [K18050; EC 2.7.11.13]
PRKCH (118641335): protein kinase C eta type [K18051; EC 2.7.11.13]
PRKCQ (118626631): protein kinase C theta type isoform X1 [K18052; EC 2.7.11.13]
PRKCB (118641370): protein kinase C beta type isoform X1 [K19662; EC 2.7.11.13]
PRKCG (118638191): protein kinase C gamma type [K19663; EC 2.7.11.13]
